Organism: Infirmifilum lucidum. Proteins placed by automatic annotation (unreviewed entries).

Other members. Genes: menC (IG193_06370, A0A7L9FEZ9), IG193_02550 (A0A7L9FI91)

Pathway: menaquinone biosynthesis (quinol/quinone metabolism) in Infirmifilum lucidum.
